# Ubiquinone and other terpenoid-quinone biosynthesis - Weissella soli
KEGG pathway wso00130
Organism: Weissella soli (Prokaryotes > Bacteria > Bacilli > Weissella)
Derived from the reference map by orthology, which does not show that the pathway is active here.
Only part of this genome's gene assignments is listed here.
Class: Metabolism > Metabolism of cofactors and vitamins

Ubiquinone (UQ), also called coenzyme Q, and plastoquinone (PQ) are electron carriers in oxidative phosphorylation and photosynthesis, respectively. The quinoid nucleus of ubiquinone is derived from the shikimate pathway; 4-hydroxybenzoate is directly formed from chorismate in bacteria, while it can be formed from either chorismate or tyrosine in yeast. The following biosynthesis of terpenoid moiety involves reactions of prenylation, decarboxylation, and three hydroxylations alternating with three methylations. The order of these reactions are somewhat different between bacteria and yeast. Phylloquinone (vitamin K1), menaquinone (vitamin K2), and tocopherol (vitamin E) are fat-soluble vitamins. Phylloquinone is a compound present in all photosynthetic plants serving as a cofactor for photosystem I-mediated electron transport. Menaquinone is an obligatory component of the electron-transfer pathway in bacteria.

Menaquinone biosynthesis, chorismate (+ polyprenyl-PP) => menaquinol (module M00116, complete in this genome):
Step 1: Chorismate <=> Isochorismate (R01717, EC 5.4.4.2). Catalysed by menaquinone-specific isochorismate synthase: menF (WSWS_01291).
Step 2: Isochorismate => 2-Succinyl-5-enolpyruvyl-6-hydroxy-3-cyclohexene-1-carboxylate. Isochorismate + 2-Oxoglutarate <=> 2-Succinyl-5-enolpyruvyl-6-hydroxy-3-cyclohexene-1-carboxylate + CO2 (R08165, EC 2.2.1.9). Catalysed by 2-succinyl-5-enolpyruvyl-6-hydroxy-3-cyclohexene-1-carboxylate synthase: menD (WSWS_01290).
Step 3: 2-Succinyl-5-enolpyruvyl-6-hydroxy-3-cyclohexene-1-carboxylate => (1R,6R)-6-Hydroxy-2-succinylcyclohexa-2,4-diene-1-carboxylate. 2-Succinyl-5-enolpyruvyl-6-hydroxy-3-cyclohexene-1-carboxylate <=> (1R,6R)-6-Hydroxy-2-succinylcyclohexa-2,4-diene-1-carboxylate + Pyruvate (R08166, EC 4.2.99.20). Catalysed by 2-succinyl-6-hydroxy-2,4-cyclohexadiene-1-carboxylate synthase: menH (WSWS_01289).
Step 4: (1R,6R)-6-Hydroxy-2-succinylcyclohexa-2,4-diene-1-carboxylate => 2-Succinylbenzoate. 2-Succinylbenzoate + H2O <=> (1R,6R)-6-Hydroxy-2-succinylcyclohexa-2,4-diene-1-carboxylate (R04031, EC 4.2.1.113). Catalysed by o-succinylbenzoate synthase: menC (WSWS_01288).
Step 5: 2-Succinylbenzoate => 2-Succinylbenzoyl-CoA. ATP + 2-Succinylbenzoate + CoA <=> AMP + Diphosphate + 2-Succinylbenzoyl-CoA (R04030, EC 6.2.1.26). Catalysed by o-succinylbenzoate---CoA ligase: menE (WSWS_01628).
Step 6: 2-Succinylbenzoyl-CoA <=> 1,4-Dihydroxy-2-naphthoyl-CoA. 2-Succinylbenzoyl-CoA <=> 1,4-Dihydroxy-2-naphthoyl-CoA + H2O (R07263, EC 4.1.3.36). Catalysed by naphthoate synthase: menB (WSWS_01627).
Step 7: 1,4-Dihydroxy-2-naphthoyl-CoA => 1,4-Dihydroxy-2-naphthoate. 1,4-Dihydroxy-2-naphthoyl-CoA + H2O <=> 1,4-Dihydroxy-2-naphthoate + CoA (R07262, EC 3.1.2.28). Catalysed by 1,4-dihydroxy-2-naphthoyl-CoA hydrolase: menI (WSWS_01626).
Step 8: 1,4-Dihydroxy-2-naphthoate + all-trans-Polyprenyl diphosphate => Demethylmenaquinol. all-trans-Polyprenyl diphosphate + 1,4-Dihydroxy-2-naphthoate <=> Demethylmenaquinol + Diphosphate + CO2 (R10757, EC 2.5.1.74). Catalysed by 1,4-dihydroxy-2-naphthoate polyprenyltransferase: menA (WSWS_01569).
Step 9: Demethylmenaquinol => Menaquinol. Demethylmenaquinol + S-Adenosyl-L-methionine <=> Menaquinol + S-Adenosyl-L-homocysteine (R09736, EC 2.1.1.163). Catalysed by demethylmenaquinone methyltransferase / 2-methoxy-6-polyprenyl-1,4-benzoquinol methylase: coq5 (WSWS_01625).

Further reactions:
- 2-Methoxy-6-all-trans-polyprenyl-1,4-benzoquinol => 5-Methoxy-2-methyl-3-(all-trans-polyprenyl)benzene-1,4-diol. S-Adenosyl-L-methionine + 2-Methoxy-6-all-trans-polyprenyl-1,4-benzoquinol <=> S-Adenosyl-L-homocysteine + 5-Methoxy-2-methyl-3-(all-trans-polyprenyl)benzene-1,4-diol (R09737, EC 2.1.1.201). Catalysed by demethylmenaquinone methyltransferase / 2-methoxy-6-polyprenyl-1,4-benzoquinol methylase: coq5.
- Phylloquinone => Phylloquinol. Phylloquinone + NADH + H+ <=> Phylloquinol + NAD+ (R03816, EC 1.6.5.2). Catalysed by NAD(P)H dehydrogenase (quinone): qorB (WSWS_01418).
- Menaquinone => Menaquinol. Menaquinone + H+ + NADH <=> Menaquinol + NAD+ (R02964, EC 1.6.5.2). Catalysed by NAD(P)H dehydrogenase (quinone): qorB.
- 2-Polyprenyl-6-methoxy-1,4-benzoquinone + S-Adenosyl-L-methionine <=> 2-Polyprenyl-3-methyl-6-methoxy-1,4-benzoquinone + S-Adenosyl-L-homocysteine (R08774). Catalysed by demethylmenaquinone methyltransferase / 2-methoxy-6-polyprenyl-1,4-benzoquinol methylase: coq5.

Modules complete in this genome:
- Menaquinone biosynthesis, chorismate (+ polyprenyl-PP) => menaquinol (M00116)
